Nucleotide interconversion in Collinsella aerofaciens ERR2230140
Subsystem of AGORA2 Collinsella aerofaciens ERR2230140, a genome-scale metabolic model of Collinsella aerofaciens ERR2230140, version 2.01. It holds 40 reactions and 18 genes.

1. Adenylate Kinase (ADK1), EC 2.7.4.3
   AMP + ATP ⇌ 2 ADP  (cytosol)
   Genes: ERR2230140.contigs.RAST.CDS.1538
   Rhea 12976; KEGG R00127; MetaNetX MNXR95450

2. ADPribose Diphosphatase (ADPRDP), EC 3.6.1.13
   ADPribose + H2O → AMP + 2 H+ + alpha-D-Ribose 5-phosphate  (cytosol)
   Genes: ERR2230140.contigs.RAST.CDS.1206
   MetaNetX MNXR95480

3. Adenylosuccinate Synthase (ADSS), EC 6.3.4.4
   L-aspartate + GTP + IMP → N6-(1,2-Dicarboxyethyl)-AMP + GDP + 2 H+ + phosphate  (cytosol)
   Genes: ERR2230140.contigs.RAST.CDS.1204
   Rhea 15756; KEGG R01135; MetaNetX MNXR95495

4. 3, 5-Bisphosphate Nucleotidase (BPNT), EC 3.1.3.7, 3.1.3.97
   H2O + adenosine 3,5-bismonophosphate(4-) → AMP + phosphate  (cytosol)
   Rhea 10043; KEGG R00188; MetaNetX MNXR96321

5. Cytidylate Kinase (CMP) (CYTK1), EC 2.7.4.14, 2.7.4.25
   ATP + CMP ⇌ ADP + CDP  (cytosol)
   Genes: ERR2230140.contigs.RAST.CDS.2011 or ERR2230140.contigs.RAST.CDS.1226
   Rhea 11603; KEGG R00512; MetaNetX MNXR97047

6. Nucleoside-Diphosphate Kinase (ATP:CDP) (NDPK3), EC 2.7.4.6
   ATP + CDP ⇌ ADP + CTP  (cytosol)
   Genes: ERR2230140.contigs.RAST.CDS.1687
   Rhea 25240; KEGG R00570; MetaNetX MNXR101936

7. ribonucleoside-triphosphate reductase (CTP) (RNTR3), EC 1.17.4.2
   CTP + Reduced thioredoxin → dCTP + H2O + Oxidized thioredoxin  (cytosol)
   Genes: ERR2230140.contigs.RAST.CDS.686
   KEGG R02022; MetaNetX MNXR104076

8. Nucleoside-Diphosphate Kinase (ATP:dCDP) (NDPK7), EC 2.7.4.6
   ATP + dCDP ⇌ ADP + dCTP  (cytosol)
   Genes: ERR2230140.contigs.RAST.CDS.1687
   Rhea 27681; KEGG R02326; MetaNetX MNXR101939

9. Cytidylate Kinase (dCMP) (CYTK2), EC 2.7.4.13, 2.7.4.14, 2.7.4.25
   ATP + dCMP ⇌ ADP + dCDP  (cytosol)
   Genes: ERR2230140.contigs.RAST.CDS.1226 or ERR2230140.contigs.RAST.CDS.2011
   Rhea 25097; KEGG R01665; MetaNetX MNXR97053

10. Deoxyguanylate Kinase (dGMP:ATP) (DGK1), EC 2.7.4.12, 2.7.4.13, 2.7.4.8
   ATP + dGMP ⇌ ADP + dGDP  (cytosol)
   Genes: ERR2230140.contigs.RAST.CDS.1944
   Rhea 12700; KEGG R02090; MetaNetX MNXR97320

11. Nucleoside-Diphosphate Kinase (ATP:dGDP) (NDPK5), EC 2.7.4.6
   ATP + dGDP ⇌ ADP + dGTP  (cytosol)
   Genes: ERR2230140.contigs.RAST.CDS.1687
   Rhea 27693; KEGG R01857; MetaNetX MNXR96118

12. Nucleoside triphosphate tripolyhydrolase (NTPTP1), EC 3.1.5.1
   dGTP + H2O → Deoxyguanosine + triphosphate(5-)  (cytosol)
   Genes: ERR2230140.contigs.RAST.CDS.1414
   MetaNetX MNXR69563

13. adenylate kinase (Inorganic triphosphate) (ADK2), EC 2.7.4.3
   AMP + triphosphate(5-) ⇌ ADP + Diphosphate  (cytosol)
   Genes: ERR2230140.contigs.RAST.CDS.1538
   MetaNetX MNXR480

14. Deoxyuridine Phosphorylase (DURIPP), EC 2.4.2.1, 2.4.2.2, 2.4.2.3, 2.4.2.4
   Deoxyuridine + phosphate ⇌ 2-Deoxy-D-ribose 1-phosphate + uracil  (cytosol)
   Genes: ERR2230140.contigs.RAST.CDS.1405
   Rhea 22827; KEGG R02484; MetaNetX MNXR97818

15. Guanosine ribohydrolase (GNNUC), EC 3.2.2.1
   Guanosine + H2O → Guanine + D-ribose  (cytosol)
   Genes: ERR2230140.contigs.RAST.CDS.39
   MetaNetX MNXR69180

16. IMP Dehydrogenase (IMPD), EC 1.1.1.205
   H2O + IMP + NAD+ → H+ + NADH + Xanthosine 5-phosphate  (cytosol)
   Genes: ERR2230140.contigs.RAST.CDS.1388
   Rhea 11711; KEGG R01130; MetaNetX MNXR100830

17. GMP Synthase (GMPS2), EC 6.3.5.2
   ATP + L-glutamine + H2O + Xanthosine 5-phosphate → AMP + L-glutamate + GMP + 2 H+ + Diphosphate  (cytosol)
   Genes: ERR2230140.contigs.RAST.CDS.1337
   Rhea 11683; KEGG R01231; MetaNetX MNXR100384

18. Guanylate Kinase (GMP:ATP) (GK1), EC 2.7.4.8
   ATP + GMP ⇌ ADP + GDP  (cytosol)
   Genes: ERR2230140.contigs.RAST.CDS.1944
   Rhea 20783; KEGG R00332; MetaNetX MNXR100144

19. guanylate kinase (GMPdATP) (GK2), EC 2.7.4.8
   dATP + GMP ⇌ dADP + GDP  (cytosol)
   Genes: ERR2230140.contigs.RAST.CDS.1944
   MetaNetX MNXR69139

20. Nucleoside-Diphosphate Kinase (ATP:dADP) (NDPK8), EC 2.7.4.6
   ATP + dADP ⇌ ADP + dATP  (cytosol)
   Genes: ERR2230140.contigs.RAST.CDS.1687
   Rhea 27677; KEGG R01137; MetaNetX MNXR101940

21. ATP:AMP Phosphotransferase Ec:2.7.4.11 (r0345)
   ATP + dAMP(2-) ⇌ ADP + dADP  (cytosol)
   Genes: ERR2230140.contigs.RAST.CDS.1538
   MetaNetX MNXR68634

22. Inosine hydrolase (INSH), EC 3.2.2.8
   H2O + Inosine → Hypoxanthine + D-ribose  (cytosol)
   Genes: ERR2230140.contigs.RAST.CDS.39
   MetaNetX MNXR69281

23. hypoxanthine dehydrogenase (HXAND), EC 1.17.1.4
   H2O + Hypoxanthine + NAD+ → H+ + NADH + Xanthine  (cytosol)
   Genes: ERR2230140.contigs.RAST.CDS.1570 or ERR2230140.contigs.RAST.CDS.1570
   Rhea 24673; KEGG R01768; MetaNetX MNXR100747

24. Purine-Nucleoside Phosphorylase (Xanthosine) (PUNP7), EC 2.4.2.-, 2.4.2.1
   phosphate + xanthosine ⇌ alpha-D-Ribose 1-phosphate + Xanthine  (cytosol)
   Genes: ERR2230140.contigs.RAST.CDS.1405
   Rhea 27641; KEGG R02297; MetaNetX MNXR103349

25. Purine-Nucleoside Phosphorylase (Adenosine) (PUNP1), EC 2.4.2.1
   Adenosine + phosphate ⇌ Adenine + alpha-D-Ribose 1-phosphate  (cytosol)
   Genes: ERR2230140.contigs.RAST.CDS.1405
   Rhea 27645; KEGG R01561; MetaNetX MNXR103343

26. adenine deaminase (ADD), EC 3.5.4.2
   Adenine + H2O + H+ → Hypoxanthine + Ammonium  (cytosol)
   Genes: ERR2230140.contigs.RAST.CDS.1523
   Rhea 23691; KEGG R01244; MetaNetX MNXR95443

27. Nucleoside-Diphosphate Kinase (ATP:GDP) (NDPK1), EC 2.7.4.6
   ATP + GDP ⇌ ADP + GTP  (cytosol)
   Genes: ERR2230140.contigs.RAST.CDS.1687
   Rhea 27689; KEGG R00330; MetaNetX MNXR96119

28. Nucleoside-Diphosphate Kinase (ATP:UDP) (NDPK2), EC 2.7.4.6
   ATP + UDP ⇌ ADP + UTP  (cytosol)
   Genes: ERR2230140.contigs.RAST.CDS.1687
   Rhea 25101; KEGG R00156; MetaNetX MNXR101935

29. CTP Synthase (NH3) (CTPS1), EC 6.3.4.2
   ATP + Ammonium + UTP → ADP + CTP + 2 H+ + phosphate  (cytosol)
   Genes: ERR2230140.contigs.RAST.CDS.1645
   Rhea 16600; KEGG R00571; MetaNetX MNXR96944

30. ribonucleoside-triphosphate reductase (UTP) (RNTR4), EC 1.17.4.2
   Reduced thioredoxin + UTP → dUTP + H2O + Oxidized thioredoxin  (cytosol)
   Genes: ERR2230140.contigs.RAST.CDS.686
   KEGG R02023; MetaNetX MNXR104079

31. Nucleoside-Diphosphate Kinase (ATP:dUDP) (NDPK6), EC 2.7.4.6
   ATP + dUDP ⇌ ADP + dUTP  (cytosol)
   Genes: ERR2230140.contigs.RAST.CDS.1687
   Rhea 28585; KEGG R02331; MetaNetX MNXR101938

32. ribonucleoside-triphosphate reductase (ATP) (RNTR1), EC 1.17.4.2
   ATP + Reduced thioredoxin → dATP + H2O + Oxidized thioredoxin  (cytosol)
   Genes: ERR2230140.contigs.RAST.CDS.686
   KEGG R02014; MetaNetX MNXR104070

33. ribonucleoside-triphosphate reductase (GTP) (RNTR2), EC 1.17.4.2
   GTP + Reduced thioredoxin → dGTP + H2O + Oxidized thioredoxin  (cytosol)
   Genes: ERR2230140.contigs.RAST.CDS.686
   KEGG R02020; MetaNetX MNXR104073

34. Thymidylate Synthase (TMDS), EC 2.1.1.45
   dUMP + 5,10-Methylenetetrahydrofolate → 7,8-Dihydrofolate + dTMP  (cytosol)
   Genes: ERR2230140.contigs.RAST.CDS.130
   KEGG R02101; MetaNetX MNXR104889

35. DTMP Kinase (DTMPK), EC 2.7.4.12, 2.7.4.13, 2.7.4.9
   ATP + dTMP → ADP + dTDP  (cytosol)
   Genes: ERR2230140.contigs.RAST.CDS.1153
   Rhea 13520; KEGG R02094; MetaNetX MNXR97804

36. Nucleoside-Diphosphate Kinase (ATP:dTDP) (NDPK4), EC 2.7.4.6
   ATP + dTDP ⇌ ADP + dTTP  (cytosol)
   Genes: ERR2230140.contigs.RAST.CDS.1687
   Rhea 27685; KEGG R02093; MetaNetX MNXR101937

37. UMP Kinase (UMPK), EC 2.7.4.14, 2.7.4.22, 2.7.4.4
   ATP + UMP ⇌ ADP + UDP  (cytosol)
   KEGG R00158; MetaNetX MNXR105118

38. Xanthosine hydrolase (XTSNH), EC 3.2.2.8
   H2O + xanthosine → D-ribose + Xanthine  (cytosol)
   Genes: ERR2230140.contigs.RAST.CDS.39
   MetaNetX MNXR70077

39. ITPcytidine 5-phosphotransferase (CYTDK3), EC 2.7.4.14
   Cytidine + ITP(3-) → CMP + H+ + IDP(3-)  (cytosol)
   Genes: ERR2230140.contigs.RAST.CDS.2011 or ERR2230140.contigs.RAST.CDS.1226
   MetaNetX MNXR73711

40. Nucleoside-Diphosphate Kinase (ATP:IDP) (NDPK9), EC 2.7.4.6
   ATP + IDP(3-) ⇌ ADP + ITP(3-)  (cytosol)
   Genes: ERR2230140.contigs.RAST.CDS.1687
   Rhea 30350; KEGG R00722; MetaNetX MNXR101941